Pathway: Drug metabolism - other enzymes - Biomphalaria glabrata (bloodfluke planorb)
KEGG pathway bgt00983
Organism: Biomphalaria glabrata (bloodfluke planorb) (Eukaryotes > Animals > other Protostomes > Mollusks)
Genes are placed on KEGG's reference pathway by orthology. The organism may not use every step.
Only part of this genome's gene assignments is listed here.
Class: Metabolism > Xenobiotics biodegradation and metabolism

Reactions:
  Capecitabine (JAN/USP/INN) => 5'-Deoxy-5-fluorocytidine. Capecitabine + H2O <=> 5'-Deoxy-5-fluorocytidine + 1-Pentanol + CO2 (R08220, EC 3.1.1.1). Catalysed by carboxylesterase 1: 106058060.
  5'-Deoxy-5-fluorocytidine => Doxifluridine (JP19/INN). 5'-Deoxy-5-fluorocytidine + H2O <=> 5'-Deoxy-5-fluorouridine + Ammonia (R08221, EC 3.5.4.5). Catalysed by cytidine deaminase: 106054955.
  Doxifluridine (JP19/INN) => Fluorouracil (JP19/USP/INN). 5'-Deoxy-5-fluorouridine + Orthophosphate <=> 5-FU + 5-Deoxyribose-1-phosphate (R08222, EC 2.4.2.4). Catalysed by thymidine phosphorylase: 106050934.
  Fluorouracil (JP19/USP/INN) => 5,6-Dihydro-5-fluorouracil. 5-FU + NADPH + H+ <=> 5,6-Dihydro-5-fluorouracil + NADP+ (R08226, EC 1.3.1.2). Catalysed by dihydropyrimidine dehydrogenase (NADP+): 106050444.
  5,6-Dihydro-5-fluorouracil => alpha-Fluoro-beta-ureidopropionic acid. 5,6-Dihydro-5-fluorouracil + H2O <=> alpha-Fluoro-beta-ureidopropionic acid (R08227, EC 3.5.2.2). Catalysed by dihydropyrimidinase: 106074678.
  alpha-Fluoro-beta-ureidopropionic acid => alpha-Fluoro-beta-alanine. alpha-Fluoro-beta-ureidopropionic acid + H2O <=> alpha-Fluoro-beta-alanine + CO2 + Ammonia (R08228, EC 3.5.1.6). Catalysed by beta-ureidopropionase: 106070660.
  Fluorouracil (JP19/USP/INN) <=> 5-Fluorouridine. 5-FU + alpha-D-Ribose 1-phosphate <=> 5-Fluorouridine + Orthophosphate (R08229, EC 2.4.2.3). Catalysed by uridine phosphorylase: 106054846, 106067887.
  5-Fluorouridine => 5-Fluorouridine monophosphate. 5-Fluorouridine + ATP <=> 5-Fluorouridine monophosphate + ADP (R08232, EC 2.7.1.48). Catalysed by uridine kinase: 106076920.
  5-Fluorouridine monophosphate => 5-Fluorouridine diphosphate. ATP + 5-Fluorouridine monophosphate <=> ADP + 5-Fluorouridine diphosphate (R11891, EC 2.7.4.14). Catalysed by UMP-CMP kinase: 106070877.
  5-Fluorouridine diphosphate => 5-Fluorodeoxyuridine diphosphate. 5-Fluorodeoxyuridine diphosphate + Thioredoxin disulfide + H2O <=> 5-Fluorouridine diphosphate + Thioredoxin (R11893, EC 1.17.4.1). Catalysed by ribonucleoside-diphosphate reductase subunit M1: 106058807, 106058826; ribonucleoside-diphosphate reductase subunit M2: 106067401.
  5-Fluorodeoxyuridine diphosphate => 5-Fluorodeoxyuridine triphosphate. ATP + 5-Fluorodeoxyuridine diphosphate <=> ADP + 5-Fluorodeoxyuridine triphosphate (R11895, EC 2.7.4.6). Catalysed by nucleoside-diphosphate kinase: 106057656, 106065215, 106070048.
  5-Fluorodeoxyuridine triphosphate => 5-Fluorodeoxyuridine monophosphate. 5-Fluorodeoxyuridine triphosphate + H2O <=> 5-Fluorodeoxyuridine monophosphate + Diphosphate (R11896, EC 3.6.1.23). Catalysed by dUTP diphosphatase: 106066705.
  5-Fluorodeoxyuridine monophosphate => 5-Fluorodeoxyuridine diphosphate. ATP + 5-Fluorodeoxyuridine monophosphate <=> ADP + 5-Fluorodeoxyuridine diphosphate (R11892, EC 2.7.4.14). Catalysed by UMP-CMP kinase: 106070877.
  5-Fluorouridine diphosphate => 5-Fluorouridine triphosphate. ATP + 5-Fluorouridine diphosphate <=> ADP + 5-Fluorouridine triphosphate (R11894, EC 2.7.4.6). Catalysed by nucleoside-diphosphate kinase: 106057656, 106065215, 106070048.
  Fluorouracil (JP19/USP/INN) <=> Floxuridine (USP/INN). 5-FU + 2-Deoxy-D-ribose 1-phosphate <=> 5-Fluorodeoxyuridine + Orthophosphate (R08230, EC 2.4.2.4). Catalysed by thymidine phosphorylase: 106050934.
  Floxuridine (USP/INN) => 5-Fluorodeoxyuridine monophosphate. 5-Fluorodeoxyuridine + ATP <=> 5-Fluorodeoxyuridine monophosphate + ADP (R08233, EC 2.7.1.21). Catalysed by thymidine kinase: 106062559, 106069127, 106079252.
  Fluorouracil (JP19/USP/INN) => 5-Fluorouridine monophosphate. 5-FU + 5-Phospho-alpha-D-ribose 1-diphosphate <=> 5-Fluorouridine monophosphate + Diphosphate (R08231, EC 2.4.2.10). Catalysed by uridine monophosphate synthetase: 106065284.
  Mercaptopurine (INN) => 6-Thiourate. 6-Mercaptopurine + 2 H2O + 2 Oxygen <=> 6-Thiourate + 2 Hydrogen peroxide (R08235, EC 1.17.3.2). Catalysed by xanthine dehydrogenase/oxidase: 106053189, 106054344, 106054458, 106055410, 106056807, 106056890, 106056891, 106059682, 106059685, 106061888, 106062035.
  6-Methylmercaptopurine => 6-Methylthiopurine 5'-monophosphate ribonucleotide. 6-Methylmercaptopurine + 5-Phospho-alpha-D-ribose 1-diphosphate <=> 6-Methylthiopurine 5'-monophosphate ribonucleotide + Diphosphate (R08238, EC 2.4.2.8). Catalysed by hypoxanthine phosphoribosyltransferase: 106060467.
  Mercaptopurine (INN) => 6-Thioinosine-5'-monophosphate. 6-Mercaptopurine + 5-Phospho-alpha-D-ribose 1-diphosphate <=> 6-Thioinosine-5'-monophosphate + Diphosphate (R08237, EC 2.4.2.8). Catalysed by hypoxanthine phosphoribosyltransferase: 106060467.
  6-Thioinosine-5'-monophosphate => 6-Thioxanthine 5'-monophosphate. 6-Thioinosine-5'-monophosphate + NAD+ + H2O <=> 6-Thioxanthine 5'-monophosphate + NADH + H+ (R08240, EC 1.1.1.205). Catalysed by IMP dehydrogenase: 106054122.
  6-Thioxanthine 5'-monophosphate => 6-Thioguanosine monophosphate. 6-Thioxanthine 5'-monophosphate + ATP + L-Glutamine + H2O <=> 6-Thioguanosine monophosphate + AMP + Diphosphate + L-Glutamate (R08244, EC 6.3.5.2). Catalysed by GMP synthase (glutamine-hydrolysing): 106066402.
  6-Mercaptopurine ribonucleoside triphosphate => 6-Thioinosine-5'-monophosphate. 6-Mercaptopurine ribonucleoside triphosphate + H2O <=> 6-Thioinosine-5'-monophosphate + Diphosphate (R08243, EC 3.6.1.66). Catalysed by XTP/dITP diphosphohydrolase: 106050428.
  Tioguanine (INN) => 6-Thioguanosine monophosphate. Thioguanine + 5-Phospho-alpha-D-ribose 1-diphosphate <=> 6-Thioguanosine monophosphate + Diphosphate (R08245, EC 2.4.2.8). Catalysed by hypoxanthine phosphoribosyltransferase: 106060467.
  N-Acetylisoniazid => Isonicotinic acid + Acetylhydrazine. N-Acetylisoniazid + H2O <=> Acetylhydrazine + Isonicotinic acid (R08249, EC 3.1.1.1). Catalysed by carboxylesterase 1: 106058060.
  Hepatotoxins => R-S-Glutathione. Hepatotoxins + Glutathione <=> R-S-Glutathione (R11905, EC 2.5.1.18). Catalysed by glutathione S-transferase: 106050265, 106052152, 106052154, 106054059, 106056449, 106058451, 106058637, 106058638, 106058639, 106058642, 106058645, 106061850, 106061875, 106063946, 106067120, 106068082, 106068283, 106068714, 106079562, 106080319; glutathione S-transferase P: 106078662.
  Isoniazid (JP19/USP/INN) => Hydrazine + Isonicotinic acid. Isoniazid + H2O <=> Isonicotinic acid + Hydrazine (R08251, EC 3.1.1.1). Catalysed by carboxylesterase 1: 106058060.
  Irinotecan (INN) => SN-38. Irinotecan + H2O <=> SN-38 + 1,4'-Bipiperidine-1'-carboxylic acid (R08255, EC 3.1.1.1). Catalysed by carboxylesterase 1: 106058060.
  SN-38 => SN38 glucuronide. SN-38 + UDP-glucuronate <=> SN38 glucuronide + UDP (R08259, EC 2.4.1.17). Catalysed by glucuronosyltransferase: 106050234, 106050632, 106050670, 106052559, 106053321, 106054030, 106058445, 106061084, 106062508, 106063962, 106063964, 106068208.
  SN38 glucuronide => SN-38. SN38 glucuronide + H2O <=> SN-38 + D-Glucuronate (R08260, EC 3.2.1.31). Catalysed by beta-glucuronidase: 106061342.
  NPC => SN-38. NPC + H2O <=> SN-38 + 4-Amino-1-piperidinecarboxylic acid (R08258, EC 3.1.1.1). Catalysed by carboxylesterase 1: 106058060.
  Isoniazid (JP19/USP/INN) => Isonicotinoyl radical. Isoniazid + Hydrogen peroxide <=> Isonicotinoyl radical + Diimine + 2 H2O (R11906, EC 1.11.2.2). Catalysed by myeloperoxidase: 106065603.
